A KEGG organism pathway
Organism: Streptomyces nojiriensis (Prokaryotes > Bacteria > Actinomycetota > Streptomyces)
The steps and any description are KEGG's general ones. This genome's genes are matched to them by orthology.
Only part of this genome's gene assignments is listed here.

[Reaction sequence 1]
1) 5-Phospho-alpha-D-ribose 1-diphosphate <=> 1-(5-Phospho-D-ribosyl)-ATP. 1-(5-Phospho-D-ribosyl)-ATP + Diphosphate <=> ATP + 5-Phospho-alpha-D-ribose 1-diphosphate (R01071, EC 2.4.2.17). Catalysed by ATP phosphoribosyltransferase: hisG (JYK04_02061).
2) 1-(5-Phospho-D-ribosyl)-ATP => Phosphoribosyl-AMP. 1-(5-Phospho-D-ribosyl)-ATP + H2O <=> Phosphoribosyl-AMP + Diphosphate (R04035, EC 3.6.1.31). Catalysed by phosphoribosyl-ATP pyrophosphohydrolase: hisE (JYK04_02062).
3) Phosphoribosyl-AMP => 5-(5-Phospho-D-ribosylaminoformimino)-1-(5-phosphoribosyl)-imidazole-4-carboxamide. Phosphoribosyl-AMP + H2O <=> 5-(5-Phospho-D-ribosylaminoformimino)-1-(5-phosphoribosyl)-imidazole-4-carboxamide (R04037, EC 3.5.4.19). Catalysed by phosphoribosyl-AMP cyclohydrolase: hisI (JYK04_02724).
4) 5-(5-Phospho-D-ribosylaminoformimino)-1-(5-phosphoribosyl)-imidazole-4-carboxamide <=> N-(5'-Phospho-D-1'-ribulosylformimino)-5-amino-1-(5''-phospho-D-ribosyl)-4-imidazolecarboxamide (R04640, EC 5.3.1.16). Catalysed by phosphoribosyl isomerase A: priA_2 (JYK04_02728).
5) N-(5'-Phospho-D-1'-ribulosylformimino)-5-amino-1-(5''-phospho-D-ribosyl)-4-imidazolecarboxamide => D-erythro-1-(Imidazol-4-yl)glycerol 3-phosphate. N-(5'-Phospho-D-1'-ribulosylformimino)-5-amino-1-(5''-phospho-D-ribosyl)-4-imidazolecarboxamide + L-Glutamine <=> D-erythro-1-(Imidazol-4-yl)glycerol 3-phosphate + 1-(5'-Phosphoribosyl)-5-amino-4-imidazolecarboxamide + L-Glutamate (R04558, EC 4.3.2.10). Catalysed by imidazole glycerol-phosphate synthase subunit HisF: hisF (JYK04_02726); imidazole glycerol-phosphate synthase subunit HisH: hisH (JYK04_02729).
6) D-erythro-1-(Imidazol-4-yl)glycerol 3-phosphate => 3-(Imidazol-4-yl)-2-oxopropyl phosphate. D-erythro-1-(Imidazol-4-yl)glycerol 3-phosphate <=> 3-(Imidazol-4-yl)-2-oxopropyl phosphate + H2O (R03457, EC 4.2.1.19). Catalysed by imidazoleglycerol-phosphate dehydratase: hisB (JYK04_02731).
7) 3-(Imidazol-4-yl)-2-oxopropyl phosphate <=> L-Histidinol phosphate. L-Histidinol phosphate + 2-Oxoglutarate <=> 3-(Imidazol-4-yl)-2-oxopropyl phosphate + L-Glutamate (R03243, EC 2.6.1.9). Catalysed by histidinol-phosphate aminotransferase: JYK04_02531, hisC (JYK04_02732), pat_3 (JYK04_04342), pat_5 (JYK04_07103).
8) L-Histidinol phosphate => L-Histidinol. L-Histidinol phosphate + H2O <=> L-Histidinol + Orthophosphate (R03013, EC 3.1.3.15). Catalysed by histidinol-phosphatase: hisN (JYK04_05574).
9) L-Histidinol => L-Histidinal. L-Histidinol + NAD+ <=> L-Histidinal + NADH + H+ (R03012, EC 1.1.1.23). Catalysed by histidinol dehydrogenase: hisD (JYK04_02733).
10) L-Histidinal => L-Histidine. L-Histidinal + H2O + NAD+ <=> L-Histidine + NADH + H+ (R01163, EC 1.1.1.23). Catalysed by histidinol dehydrogenase: hisD.

[Reaction sequence 2 (genes listed for only part of it)]
1) L-Glutamate + L-Cysteine => gamma-L-Glutamyl-L-cysteine. ATP + L-Glutamate + L-Cysteine <=> ADP + Orthophosphate + gamma-L-Glutamyl-L-cysteine (R00894, EC 6.3.2.2). Catalysed by glutamate---cysteine ligase: egtA (JYK04_07185).
2) New starting compound: L-Histidine => Hercynine. L-Histidine + 3 S-Adenosyl-L-methionine + H+ <=> Hercynine + 3 S-Adenosyl-L-homocysteine (R01169, EC 2.1.1.44). Catalysed by L-histidine Nalpha-methyltransferase: egtD (JYK04_07182).
3) gamma-L-Glutamyl-L-cysteine + Hercynine => gamma-L-Glutamyl-S-(hercyn-2-yl)-L-cysteine S-oxide. Hercynine + gamma-L-Glutamyl-L-cysteine + Oxygen <=> gamma-L-Glutamyl-S-(hercyn-2-yl)-L-cysteine S-oxide + H2O (R11013, EC 1.14.99.50). Catalysed by gamma-glutamyl hercynylcysteine S-oxide synthase: egtB (JYK04_07184).
4) gamma-L-Glutamyl-S-(hercyn-2-yl)-L-cysteine S-oxide => S-(Hercyn-2-yl)-L-cysteine S-oxide. gamma-L-Glutamyl-S-(hercyn-2-yl)-L-cysteine S-oxide + H2O <=> S-(Hercyn-2-yl)-L-cysteine S-oxide + L-Glutamate (R11021, EC 3.5.1.118). Catalysed by gamma-glutamyl hercynylcysteine S-oxide hydrolase: egtC_3 (JYK04_07183).
5) S-(Hercyn-2-yl)-L-cysteine S-oxide => Ergothioneine. Reaction R11023.

[Reaction sequence 3 (genes listed for only part of it)]
1) L-Histidine => Urocanate. L-Histidine <=> Urocanate + Ammonia (R01168, EC 4.3.1.3). Catalysed by histidine ammonia-lyase: hutH (JYK04_05313).
2) Urocanate => 4-Imidazolone-5-propanoate. 4-Imidazolone-5-propanoate <=> Urocanate + H2O (R02914, EC 4.2.1.49). Catalysed by urocanate hydratase: hutU (JYK04_03644).
3) 4-Imidazolone-5-propanoate => N-Formimino-L-glutamate. 4-Imidazolone-5-propanoate + H2O <=> N-Formimino-L-glutamate (R02288, EC 3.5.2.7). Catalysed by imidazolonepropionase: hutI_3 (JYK04_03641).
4) N-Formimino-L-glutamate => N-Formyl-L-glutamate. Reaction R02286.
5) N-Formyl-L-glutamate => L-Glutamate. Reaction R00525.

[Further reactions]
  Imidazole-4-acetaldehyde => Imidazole-4-acetate. Imidazole-4-acetaldehyde + NAD+ + H2O <=> Imidazole-4-acetate + NADH + H+ (R04065, EC 1.2.1.3). Catalysed by aldehyde dehydrogenase (NAD+): ald_1 (JYK04_01550), ald_2 (JYK04_02367), geoB (JYK04_03030), yfmT (JYK04_04802), aldA (JYK04_05284).
  N-Methylhistamine => Methylimidazole acetaldehyde. N-Methylhistamine + H2O + Oxygen <=> Methylimidazole acetaldehyde + Ammonia + Hydrogen peroxide (R04674, EC 1.4.3.4). Catalysed by monoamine oxidase: rebO (JYK04_06974).

The pathway described above: Histidine metabolism - Streptomyces nojiriensis
KEGG pathway snf00340
Class: Metabolism > Amino acid metabolism

[Modules complete in this genome]
  Histidine biosynthesis, PRPP => histidine (M00026)
